EMBL GEMs Novosphingobium tardaugens NBRC 16725: Vitamins and Cofactor Biosynthesis
Organism: Novosphingobium tardaugens NBRC 16725
5 reactions and 3 genes.
The model file names no subsystems; reactions are grouped by the subsystem or pathway that their identifiers have in BiGG, VMH, KEGG or MetaCyc, so a group may be only a fragment of its pathway.

1. Acyl Carrier Protein Synthase (ACPS), EC 3.6.1.-
   CoA + H2O → 2 H+ + Pantetheine 4'-phosphate + Adenosine 3',5'-bisphosphate  (cytosol)
   Genes: WP_040715007.1

2. Oxygen Independent coproporphyrinogen-III oxidase (CPPPGOAN2)
   2 S-Adenosyl-L-methionine + Coproporphyrinogen III + 2 NADPH + 2 Ferredoxin (oxidized form 4:2) → 2 CO2 + 2 5'-Deoxyadenosine + 2 H+ + 2 L-Methionine + 2 NADP+ + Protoporphyrinogen IX + 2 Ferredoxin (reduced form 4:2)  (cytosol)
   Genes: WP_021690487.1

3. Hydroxymethylpyrimidine kinase (CTP) (HMPK2)
   4-Amino-5-hydroxymethyl-2-methylpyrimidine + CTP → 4-Amino-2-methyl-5-phosphomethylpyrimidine + CDP + H+  (cytosol)
   Genes: WP_021690148.1

4. Hydroxymethylpyrimidine kinase (UTP) (HMPK3)
   4-Amino-5-hydroxymethyl-2-methylpyrimidine + UTP → 4-Amino-2-methyl-5-phosphomethylpyrimidine + H+ + UDP  (cytosol)
   Genes: WP_021690148.1

5. Hydroxymethylpyrimidine kinase (GTP) (HMPK4)
   4-Amino-5-hydroxymethyl-2-methylpyrimidine + GTP → 4-Amino-2-methyl-5-phosphomethylpyrimidine + GDP + H+  (cytosol)
   Genes: WP_021690148.1